# Quorum sensing - Thermobispora bispora
KEGG pathway tbi02024
Organism: Thermobispora bispora (Prokaryotes > Bacteria > Actinomycetota > Thermobispora)
Derived from the reference map by orthology, which does not show that the pathway is active here.
Class: Cellular Processes > Cellular community - prokaryotes

[Genes]
Tbis_0925: cellulose-binding family II [K01218; EC 3.2.1.78]
Tbis_1899: phospho-2-dehydro-3-deoxyheptonate aldolase [K01626; EC 2.5.1.54]
Tbis_1087: Pectate lyase/Amb allergen [K01728; EC 4.2.2.2]
Tbis_1305: AMP-dependent synthetase and ligase [K01897; EC 6.2.1.3]
Tbis_2432: AMP-dependent synthetase and ligase [K01897; EC 6.2.1.3]
Tbis_2867: AMP-dependent synthetase and ligase [K01897; EC 6.2.1.3]
Tbis_0407: ABC transporter related protein [K01995]
Tbis_0418: ABC transporter related protein [K01995]
Tbis_1465: ABC transporter related protein [K01995]
Tbis_1472: ABC transporter related protein [K01995]
Tbis_0408: ABC transporter related protein [K01996]
Tbis_0419: ABC transporter related protein [K01996]
Tbis_1466: ABC transporter related protein [K01996]
Tbis_1473: ABC transporter related protein [K01996]
Tbis_0405: inner-membrane translocator [K01997]
Tbis_0420: inner-membrane translocator [K01997]
Tbis_1464: inner-membrane translocator [K01997]
Tbis_1470: inner-membrane translocator [K01997]
Tbis_0406: inner-membrane translocator [K01998]
Tbis_0421: inner-membrane translocator [K01998]
Tbis_1463: inner-membrane translocator [K01998]
Tbis_1471: inner-membrane translocator [K01998]
Tbis_0404: Extracellular ligand-binding receptor [K01999]
Tbis_0417: Extracellular ligand-binding receptor [K01999]
Tbis_1469: Extracellular ligand-binding receptor [K01999]
Tbis_0307: oligopeptide/dipeptide ABC transporter, ATPase subunit [K02031]
Tbis_1602: ABC transporter related protein [K02031]
Tbis_1659: oligopeptide/dipeptide ABC transporter, ATPase subunit [K02031]
Tbis_1848: oligopeptide/dipeptide ABC transporter, ATPase subunit [K02031]
Tbis_2945: ABC transporter related protein [K02031]
Tbis_1660: oligopeptide/dipeptide ABC transporter, ATPase subunit [K02032]
Tbis_1847: oligopeptide/dipeptide ABC transporter, ATPase subunit [K02032]
Tbis_0309: binding-protein-dependent transport systems inner membrane component [K02033]
Tbis_1600: binding-protein-dependent transport systems inner membrane component [K02033]
Tbis_1657: binding-protein-dependent transport systems inner membrane component [K02033]
Tbis_1849: binding-protein-dependent transport systems inner membrane component [K02033]
Tbis_2947: binding-protein-dependent transport systems inner membrane component [K02033]
Tbis_0308: binding-protein-dependent transport systems inner membrane component [K02034]
Tbis_1601: binding-protein-dependent transport systems inner membrane component [K02034]
Tbis_1658: binding-protein-dependent transport systems inner membrane component [K02034]
Tbis_1851: binding-protein-dependent transport systems inner membrane component [K02034]
Tbis_2946: binding-protein-dependent transport systems inner membrane component [K02034]
Tbis_0310: extracellular solute-binding protein family 5 [K02035]
Tbis_1599: extracellular solute-binding protein family 5 [K02035]
Tbis_1850: extracellular solute-binding protein family 5 [K02035]
Tbis_2938: extracellular solute-binding protein family 5 [K02035]
Tbis_2948: extracellular solute-binding protein family 5 [K02035]
Tbis_3512: extracellular solute-binding protein family 5 [K02035]
Tbis_1587: spermidine/putrescine ABC transporter ATPase subunit [K02052]
Tbis_1588: binding-protein-dependent transport systems inner membrane component [K02053]
Tbis_1589: binding-protein-dependent transport systems inner membrane component [K02054]
Tbis_1032: extracellular solute-binding protein family 1 [K02055]
Tbis_1590: extracellular solute-binding protein family 1 [K02055]
Tbis_3029: extracellular solute-binding protein family 1 [K02055]
Tbis_0777: preprotein translocase, SecA subunit [K03070; EC 7.4.2.8]
Tbis_2703: SecA DEAD domain protein [K03070; EC 7.4.2.8]
Tbis_0536: preprotein translocase subunit SecE [K03073]
Tbis_1990: preprotein translocase subunit SecG [K03075]
Tbis_0582: preprotein translocase subunit SecY [K03076]
Tbis_0978: signal recognition particle protein [K03106; EC 3.6.5.4]
Tbis_2775: fused signal recognition particle receptor [K03110]
Tbis_2062: preprotein translocase subunit YajC [K03210]
Tbis_3593: YidC/Oxa1 family membrane protein insertase [K03217]
Tbis_2951: phenazine biosynthesis protein PhzF family [K06998; EC 5.3.3.17]
Tbis_1197: deoxyribose-phosphate aldolase/phospho-2-dehydro-3-deoxyheptonate aldolase [K08321; EC 2.3.1.245]
Tbis_3307: oligopeptide/dipeptide ABC transporter, ATPase subunit [K10823]
Tbis_0204: CRP/FNR family transcriptional regulator, cyclic AMP receptor protein [K10914]
Tbis_1371: riboflavin biosynthesis protein RibD [K11752; EC 3.5.4.26, 1.1.1.193]
Tbis_1629: SecD/SecF fusion protein [K12257]
Tbis_2162: beta-lactamase domain protein [K13075; EC 3.1.1.81]
Tbis_3311: extracellular solute-binding protein family 5 [K15580]
Tbis_3310: binding-protein-dependent transport systems inner membrane component [K15581]
Tbis_3309: binding-protein-dependent transport systems inner membrane component [K15582]
Tbis_3308: oligopeptide/dipeptide ABC transporter, ATPase subunit [K15583]
Tbis_3430: ABC transporter related protein [K20490]
Tbis_3431: hypothetical protein [K20491]
